Organism: Halolamina sp. CBA1230, genome GCF_002025255.2 (Euryarchaeota); 1 of 2 orthologous groups of one pathway present.

- AsnB, Asparagine synthetase B (glutamine-hydrolyzing) (COG0367; EC 6.3.5.4): B4589_RS01245 (WP_079232549.1, 368 aa), B4589_RS07900 (WP_079233756.1, 569 aa), B4589_RS14295 (WP_079234897.1, 541 aa)
Not found in this genome: AsnA (COG2502)

Pathway or system: Asparagine biosynthesis.
